A KEGG organism pathway
Organism: Mameliella alba (Prokaryotes > Bacteria > Alphaproteobacteria > Mameliella)
Genes are placed on KEGG's reference pathway by orthology. The organism may not use every step.

[Reactions]
L-Glutamate => L-Glutamyl 5-phosphate. ATP + L-Glutamate <=> ADP + L-Glutamyl 5-phosphate (R00239, EC 2.7.2.11). Catalysed by glutamate 5-kinase: proB (KU6B_25680).
L-Glutamyl 5-phosphate => L-Glutamate 5-semialdehyde. L-Glutamate 5-semialdehyde + Orthophosphate + NADP+ <=> L-Glutamyl 5-phosphate + NADPH + H+ (R03313, EC 1.2.1.41). Catalysed by glutamate-5-semialdehyde dehydrogenase: proA (KU6B_25690).

The pathway described above: Carbapenem biosynthesis - Mameliella alba
KEGG pathway malu00332
Class: Metabolism > Biosynthesis of other secondary metabolites
